# Acarbose and validamycin biosynthesis - Paraburkholderia edwinii
KEGG pathway pew00525
Organism: Paraburkholderia edwinii (Prokaryotes > Bacteria > Betaproteobacteria > Paraburkholderia)
The steps and any description are KEGG's general ones. This genome's genes are matched to them by orthology.
Class: Metabolism > Biosynthesis of other secondary metabolites

Reactions:
  D-Glucose 1-phosphate => dTDP-glucose. dTTP + D-Glucose 1-phosphate <=> Diphosphate + dTDP-glucose (R02328, EC 2.7.7.24). Catalysed by glucose-1-phosphate thymidylyltransferase: rfbA (KZJ38_16290).
  dTDP-glucose => dTDP-4-oxo-6-deoxy-D-glucose. dTDP-glucose <=> dTDP-4-oxo-6-deoxy-D-glucose + H2O (R06513, EC 4.2.1.46). Catalysed by dTDP-glucose 4,6-dehydratase: rfbB (KZJ38_16295).
